A KEGG organism pathway
Organism: Stegodyphus dumicola (Eukaryotes > Animals > other Arthropods > Chelicerates)
Derived from the reference map by orthology, which does not show that the pathway is active here.

Interactions and regulation (reference wiring, genes placed by orthology)
- Key: -> activation, -| inhibition, => induced expression, =| repressed expression, --- binding, -+- dissociation, ..> indirect effect, -/- lost interaction, ... state change.
- mio group (mio, Nup44A, Wdr59, Sec13, 118197432 [WDR24]) -| Nprl2/Nprl3/118197737 [DEPDC5]
- Nprl2/Nprl3/118197737 [DEPDC5] -| RagA-B
- RagA-B --- RagC-D
- AMP -> 118184780 [PRKAA]
- 118184780 [PRKAA] -> the complex of Tsc1/gig + TBC1d7 (phosphorylation)
- 118184780 [PRKAA] -| mTor (phosphorylation)
- the complex of Tsc1/gig + TBC1d7 -| Rheb
- Rheb -> mTor
- mTor --- Lst8; LOC118182761; raptor
- mTor -> Lpin; LOC118201655/LOC118202508 (phosphorylation)
- mTor -| Atg1; Thor (phosphorylation)
- Thor -| eIF4E1/118193278 [EIF4E]
- LOC118201655/LOC118202508 -> eIF4B; RpS6 (phosphorylation)
- the complex of LOC118180975/LOC118197733 + Stlk + Mo25 -> 118184780 [PRKAA] (phosphorylation)
- 118189670 [SLC38A9] -> Lamtor2 group (Lamtor2, Lamtor3, Lamtor4, 118190157 [LAMTOR1], 118192745 [LAMTOR1])
- Lamtor2 group -> the complex of RagA-B + RagC-D
- the complex of RagA-B + RagC-D -> mTor
- Vha55 group (Vha55, Vha44, Vha26, Vha14-1, Vha13, VhaSFD, 118200698 [ATPeV1A], 118187492 [ATPeV1C], 118186228 [ATPeV1D], 118201502 [ATPeV1G], LOC118205635) -> Lamtor2 group
- 118190867 [FNIP2] --- BHD
- the complex of BHD + 118190867 [FNIP2] -> the complex of RagA-B + RagC-D
- Skp2 -| RagA-B (ubiquitination)
- wg group (wg, Wnt6, Wnt2, 118198281 [WNT2], 118181591 [WNT4], 118182836 [WNT4], 118180983 [WNT5], 118195824 [WNT5], 118201115 [WNT7], 118190940 [WNT7], 118197032 [WNT8], 118201219 [WNT11], 118206068 [WNT11], 118199821 [WNT11], 118184757 [WNT16]) -> the complex of fz group (fz, 118181666 [FZD4], 118199795 [FZD4], 118189634 [FZD5_8]) + arr
- the complex of fz group + arr -> 118183596 [DVL]
- 118183596 [DVL] -| 118193201 [GSK3B]/118196219 [GSK3B]
- 118193201 [GSK3B]/118196219 [GSK3B] -> the complex of Tsc1/gig + TBC1d7 (phosphorylation)
- fz group --- arr
- LOC118196017 group (LOC118196017, LOC118196019, LOC118185031, LOC118197391) -> 118191077 [INSR]
- 118191077 [INSR] -> LOC118187470/LOC118199676
- LOC118187470/LOC118199676 -> Sos
- Sos -> Ras85D
- Ras85D -> Raf
- Raf -> 118199164 [MAP2K1] (phosphorylation)
- 118199164 [MAP2K1] -> rl (phosphorylation)
- rl -> S6kII (phosphorylation)
- rl -| the complex of Tsc1/gig + TBC1d7 (phosphorylation)
- S6kII -| the complex of Tsc1/gig + TBC1d7 (phosphorylation)
- Pi3K92E group (Pi3K92E, LOC118199208, LOC118202418, LOC118197114) -> Phosphatidylinositol-3,4,5-trisphosphate
- Pi3K92E group -> mTor (phosphorylation)
- Phosphatidylinositol-3,4,5-trisphosphate -> Pdk1
- Pdk1 -> Akt (phosphorylation)
- Akt -> IKKbeta
- Akt -| 118200099 [AKT1S1]; the complex of Tsc1/gig + TBC1d7 (phosphorylation)
- 118200099 [AKT1S1] -| raptor; mTor
- IKKbeta -> mTor (phosphorylation)
- mTor --- rictor
- mTor -> 118200661 [RHOA]/118191069 [RHOA]; Pkc53E (phosphorylation)
- rictor --- Sin1; 118187671 [PRR5]

Genes
- 118185410: large neutral amino acids transporter small subunit 2-like isoform X1 [K13780]
- 118189670: sodium-coupled neutral amino acid transporter 9 homolog [K14995]
- 118200698: V-type proton ATPase catalytic subunit A [K02145; EC 7.1.2.2]
- Vha55 (118189866): V-type proton ATPase subunit B [K02147]
- Vha44 (118186760): V-type proton ATPase subunit C-like isoform X1 [K02148]
- 118187492: V-type proton ATPase subunit C 1-B-like [K02148]
- 118186228: V-type proton ATPase subunit D-like [K02149]
- Vha26 (118186897): V-type proton ATPase subunit E-like [K02150]
- Vha14-1 (118192383): V-type proton ATPase subunit F 1-like [K02151]
- 118201502: V-type proton ATPase subunit G-like [K02152]
- Vha13 (118197297): V-type proton ATPase subunit G-like [K02152]
- LOC118205635 (118205635): V-type proton ATPase subunit H-like [K02144]
- VhaSFD (118186148): V-type proton ATPase subunit H-like [K02144]
- 118190157: uncharacterized protein LOC118190157 [K20397]
- 118192745: uncharacterized protein LOC118192745 isoform X1 [K20397]
- Lamtor2 (118184474): ragulator complex protein LAMTOR2-like [K20398]
- Lamtor3 (118189607): ragulator complex protein LAMTOR3-B-like isoform X1 [K04370]
- Lamtor4 (118189024): ragulator complex protein LAMTOR4 homolog [K20399]
- BHD (118206025): folliculin-like [K09594]
- 118190867: folliculin-interacting protein 2-like isoform X1 [K20401]
- RagA-B (118185910): ras-related GTP-binding protein A-like [K16185]
- RagC-D (118205627): ras-related GTP-binding protein C-like [K16186]
- mio (118199639): GATOR complex protein MIOS-like isoform X1 [K20407]
- Nup44A (118198288): nucleoporin SEH1-like [K14299]
- 118197432: LOW QUALITY PROTEIN: GATOR complex protein WDR24-like [K20408]
- Wdr59 (118193864): GATOR complex protein WDR59-like [K20409]
- Sec13 (118197999): protein SEC13 homolog [K14004]
- 118197737: GATOR complex protein Iml1-like [K20404]
- Nprl2 (118204043): GATOR complex protein NPRL2-like [K20405]
- Nprl3 (118199674): GATOR complex protein NPRL3-like isoform X1 [K20406]
- Skp2 (118203666): S-phase kinase-associated protein 2-like [K03875]
- raptor (118191731): regulatory-associated protein of mTOR-like isoform X1 [K07204]
- 118200099: uncharacterized protein LOC118200099 isoform X1 [K16184]
- mTor (118200492): serine/threonine-protein kinase mTOR-like [K07203; EC 2.7.11.1]
- Lst8 (118197951): target of rapamycin complex subunit lst8-like isoform X1 [K08266]
- LOC118182761 (118182761): telomere length regulation protein TEL2 homolog [K11137]
- Lpin (118181306): phosphatidate phosphatase LPIN3-like isoform X1 [K15728; EC 3.1.3.4]
- Atg1 (118197995): serine/threonine-protein kinase unc-51-like [K08269; EC 2.7.11.1]
- Thor (118199345): eukaryotic translation initiation factor 4E-binding protein 1-like [K07205]
- 118193278: eukaryotic translation initiation factor 4E type 2-like [K03259]
- eIF4E1 (118194087): eukaryotic translation initiation factor 4E-like isoform X1 [K03259]
- LOC118201655 (118201655): ribosomal protein S6 kinase beta-2-like [K04688; EC 2.7.11.1]
- LOC118202508 (118202508): ribosomal protein S6 kinase beta-2-like [K04688; EC 2.7.11.1]
- eIF4B (118181168): eukaryotic translation initiation factor 4B-like [K03258]
- RpS6 (118203518): 40S ribosomal protein S6-like [K02991]
- Stlk (118201710): STE20-related kinase adapter protein alpha-like [K08271]
- LOC118180975 (118180975): serine/threonine-protein kinase STK11-like isoform X1 [K07298; EC 2.7.11.1]
- LOC118197733 (118197733): LOW QUALITY PROTEIN: serine/threonine-protein kinase STK11-like [K07298; EC 2.7.11.1]
- Mo25 (118202568): protein Mo25-like [K08272]
- 118184780: LOW QUALITY PROTEIN: 5'-AMP-activated protein kinase catalytic subunit alpha-2-like [K07198; EC 2.7.11.31]
- Tsc1 (118183004): hamartin-like [K07206]
- gig (118193965): tuberin-like [K07207]
- TBC1d7 (118195604): TBC1 domain family member 7-like [K20396]
- Rheb (118194164): LOW QUALITY PROTEIN: GTP-binding protein Rheb homolog [K07208]
- wg (118191576): protein Wnt-1-like [K03209]
- 118198281: protein Wnt-2b-A-like isoform X1 [K00182]
- 118181591: protein Wnt-4-like isoform X1 [K00408]
- 118182836: protein Wnt-4-like [K00408]
- 118180983: protein Wnt-1-like isoform X1 [K00444]
- 118195824: protein Wnt-5b-like [K00444]
- Wnt6 (118191577): protein Wnt-6-like isoform X1 [K00445]
- 118201115: protein Wnt-7a-like [K00572]
- 118190940: protein Wnt-7b-like [K00572]
- Wnt2 (118185153): protein Wnt-7b-like [K00572]
- 118197032: protein Wnt-8b-like [K00714]
- 118201219: protein Wnt-11b-2-like [K01384]
- 118206068: protein Wnt-11-like [K01384]
- 118199821: protein Wnt-11b-2-like [K01384]
- 118184757: protein Wnt-16-like [K01558]
- fz (118192563): frizzled-2-like [K02432]
- 118181666: frizzled-4-like [K02354]
- 118199795: LOW QUALITY PROTEIN: frizzled-4-like [K02354]
- 118189634: frizzled-5-like [K02375]
- arr (118182461): low-density lipoprotein receptor-related protein 6-like [K03068]
- 118183596: segment polarity protein dishevelled homolog DVL-3-like isoform X1 [K02353]
- 118193201: glycogen synthase kinase-3 beta-like [K03083; EC 2.7.11.26]
- 118196219: glycogen synthase kinase-3 beta-like isoform X1 [K03083; EC 2.7.11.26]
- LOC118196017 (118196017): insulin-like [K04526]
- LOC118196019 (118196019): LIRP-like [K04526]
- LOC118185031 (118185031): uncharacterized protein LOC118185031 isoform X1 [K04526]
- LOC118197391 (118197391): LIRP-like [K04526]
- 118191077: insulin-like growth factor 1 receptor [K04527; EC 2.7.10.1]
- LOC118187470 (118187470): growth factor receptor-bound protein 2 [K04364]
- LOC118199676 (118199676): growth factor receptor-bound protein 2-like [K04364]
- Sos (118188349): son of sevenless homolog 2-like isoform X1 [K03099]
- Ras85D (118204803): ras-like protein [K07827]
- Raf (118184718): serine/threonine-protein kinase A-Raf-like [K04365; EC 2.7.11.1]
- 118199164: dual specificity mitogen-activated protein kinase kinase 1-like [K04368; EC 2.7.12.2]
- rl (118198159): mitogen-activated protein kinase 1-like isoform X1 [K04371; EC 2.7.11.24]
- S6kII (118180299): ribosomal protein S6 kinase 2 beta-like [K04373; EC 2.7.11.1]
- LOC118202418 (118202418): phosphatidylinositol 3-kinase regulatory subunit alpha-like isoform X1 [K02649]
- LOC118197114 (118197114): phosphatidylinositol 3-kinase regulatory subunit alpha-like isoform X1 [K02649]
- Pi3K92E (118200872): phosphatidylinositol 4,5-bisphosphate 3-kinase catalytic subunit delta isoform-like [K00922; EC 2.7.1.153]
- LOC118199208 (118199208): phosphatidylinositol 4,5-bisphosphate 3-kinase catalytic subunit alpha isoform-like isoform X1 [K00922; EC 2.7.1.153]
- Pdk1 (118201474): 3-phosphoinositide-dependent protein kinase 1-like [K06276; EC 2.7.11.1]
- Akt (118185553): RAC serine/threonine-protein kinase-like [K04456; EC 2.7.11.1]
- IKKbeta (118199832): inhibitor of nuclear factor kappa-B kinase subunit alpha-like [K04467; EC 2.7.11.10]
- Sin1 (118180438): target of rapamycin complex 2 subunit MAPKAP1-like [K20410]
- rictor (118185192): rapamycin-insensitive companion of mTOR-like isoform X1 [K08267]
- 118187671: proline-rich protein 5-like [K20411]
- 118200661: ras-like GTP-binding protein Rho1 [K04513]
- 118191069: ras-like GTP-binding protein RHO [K04513]
- Pkc53E (118180821): protein kinase C, brain isozyme-like [K02677; EC 2.7.11.13]

This pathway is mTOR signaling pathway - Stegodyphus dumicola.
KEGG pathway sdm04150
Class: Environmental Information Processing > Signal transduction
